EMBL GEMs Mycoplasma felis ATCC 23391: Exchange and demand reactions
Organism: Mycoplasma felis ATCC 23391
82 reactions.

Boundary reactions, extracellular space, both ways: D-Glucose; H2O; H+; L-Leucine; 3'-AMP; L-Alanine; Chloride; Dextrin; Acetaldehyde; N-Acetyl-D-glucosamine; N-Acetylmuramate; Phosphate; Riboflavin; Ammonium; L-Asparagine; D-Alanine; L-Glutamine; L-Arginine; Cys-Gly; Maltose; Maltotriose; Starch n=1200 repeat units (300 repeat units amylose, 900 repeat units amylopectin, corresponds to potatoe starch); Amylose (n=300 repeat units, alpha-1,4-glc); L-Lysine; Ornithine; L-Phenylalanine; Potassium; L-Proline; Benzoate; Calcium; Citrate; Magnesium; Mn2+; Co2+; Zinc; CO2; Coenzyme A; Cytosine; Cu2+; O2; L-Glutamate; Dihydroxyacetone; D-Lactate; Tetradecanoate (n-C14:0); Ethanolamine; H2; Fe2+; Enterochelin; Fe-enterobactin; Folate; D-Fructose; Glycerophosphoglycerol; Galactitol; D-Glucosamine; Glycerol 3-phosphate; D-Glyceraldehyde; Glycogen (n=1500 repeat units) (glc alpha 1,4/6 glc); Glycerol; GMP; Guanine; Hydrogen sulfide; L-Histidine; 4-Hydroxyphenylacetate; L-Isoleucine; Indole; Maltoheptaose; D-Mannose; L-Methionine; Undecaprenyl-diphospho-N-acetylmuramoyl-(N-acetylglucosamine)-L-ala-D-glu-meso-2,6-diaminopimeloyl-D-ala-D-ala; Nicotinate; NMN; Putrescine; Pullulan (n=1200 repeat units, alpha-1,4 and alph-1,6 bounds); Sulfate; L-Valine; Urea; Salmochelin-S4-Fe-III; Salmochelin-S4; Sulfur; Sucrose; Thiamin; Trehalose.